One subsystem of EMBL GEMs Anaeromassilibacillus senegalensis mt9, a genome-scale metabolic model of Anaeromassilibacillus senegalensis mt9: 60 reactions and 44 genes.
The model file names no subsystems; reactions are grouped by the subsystem or pathway that their identifiers have in BiGG, VMH, KEGG or MetaCyc, so a group may be only a fragment of its pathway.

1. S-Propane-1,2-diol facilitated transport
   (S)-Propane-1,2-diol [extracellular space] ⇌ (S)-Propane-1,2-diol [cytosol]

2. Lacaldehyde reductase (S-propane-1,2-diol forming), EC 1.1.1.77
   H+ + L-Lactaldehyde + NADH ⇌ (S)-Propane-1,2-diol + NAD+  (cytosol)
   Genes: WP_050697456.1

3. Alcohol dehydrogenase (methanol), EC 1.1.1.244
   Methanol + NAD+ ⇌ Formaldehyde + H+ + NADH  (cytosol)
   Genes: WP_050699064.1

4. Alcohol dehydrogenase (glycerol), EC 1.1.1.72
   D-Glyceraldehyde + H+ + NADH ⇌ Glycerol + NAD+  (cytosol)
   Genes: WP_050698484.1

5. N-acetyl-D-mannosamine kinase, EC 2.7.1.60
   N-Acetyl-D-mannosamine + ATP → N-Acetyl-D-mannosamine 6-phosphate + ADP + H+  (cytosol)
   Genes: WP_050697843.1

6. N-acetylmannosamine 6-phosphate epimerase, EC 5.1.3.9
   N-Acetyl-D-mannosamine 6-phosphate ⇌ N-Acetyl-D-glucosamine 6-phosphate  (cytosol)

7. N-acetylglucosamine-6-phosphate deacetylase, EC 3.5.1.25
   N-Acetyl-D-glucosamine 6-phosphate + H2O → Acetate + D-Glucosamine 6-phosphate  (cytosol)
   Genes: WP_050698893.1

8. Glucosamine-6-phosphate deaminase, EC 3.5.99.6
   D-Glucosamine 6-phosphate + H2O → D-Fructose 6-phosphate + Ammonium  (cytosol)
   Genes: WP_050698200.1

9. D-fructose 6-phosphate phosphatase
   D-Fructose 6-phosphate + H2O → D-Fructose + Phosphate  (cytosol)
   Genes: WP_050697020.1 or WP_050697186.1

10. Hexokinase (D-fructose:ATP), EC 2.7.1.4
   ATP + D-Fructose → ADP + D-Fructose 6-phosphate + H+  (cytosol)
   Genes: WP_050697928.1

11. Mannose-6-phosphate isomerase, EC 5.3.1.8
   D-Mannose 6-phosphate ⇌ D-Fructose 6-phosphate  (cytosol)
   Genes: WP_050697569.1

12. L-fucose isomerase, EC 5.3.1.3
   D Arabinose ⇌ D-Ribulose  (cytosol)
   Genes: WP_050698454.1

13. L-arabinose isomerase, EC 5.3.1.4
   L-Arabinose ⇌ L-Ribulose  (cytosol)

14. L-ribulokinase (L-ribulose), EC 2.7.1.16
   ATP + L-Ribulose → ADP + H+ + L-Ribulose 5-phosphate  (cytosol)
   Genes: WP_050698483.1

15. L-ribulose-phosphate 4-epimerase, EC 5.1.3.4
   L-Ribulose 5-phosphate ⇌ D-Xylulose 5-phosphate  (cytosol)

16. 3,5-cyclic-nucleotide phosphodiesterase
   H2O + Cyclic diguanosine monophosphate → H+ + 5-Phosphoguanylyl(3->5)guanosine  (cytosol)
   Genes: WP_050696825.1 or WP_050698465.1 or WP_082236482.1 or WP_082236510.1

17. Deoxyribokinase, EC 2.7.1.15
   ATP + Deoxyribose → 2-Deoxy-D-ribose 5-phosphate + ADP + H+  (cytosol)
   Genes: WP_050697928.1

18. Deoxyribose-phosphate aldolase, EC 4.1.2.4
   2-Deoxy-D-ribose 5-phosphate → Acetaldehyde + Glyceraldehyde 3-phosphate  (cytosol)
   Genes: WP_050697652.1

19. Aldehyde dehydrogenase (acetaldehyde, NAD), EC 1.2.1.5
   Acetaldehyde + H2O + NAD+ → Acetate + 2 H+ + NADH  (cytosol)
   Genes: WP_050697456.1

20. Tagatose-bisphosphate aldolase, EC 4.1.2.40
   D-Tagatose 1,6-biphosphate ⇌ Dihydroxyacetone phosphate + Glyceraldehyde 3-phosphate  (cytosol)

21. Glycerol-3-phosphate dehydrogenase (NADP), EC 1.1.1.94
   Glycerol 3-phosphate + NADP+ ⇌ Dihydroxyacetone phosphate + H+ + NADPH  (cytosol)
   Genes: WP_050699457.1

22. Phosphopentomutase 2 (deoxyribose), EC 5.4.2.7
   2-Deoxy-D-ribose 1-phosphate ⇌ 2-Deoxy-D-ribose 5-phosphate  (cytosol)
   Genes: WP_050697646.1

23. Fatty acid oxidation (Butanoyl-CoA )
   Butanoyl-CoA + FAD + H2O + NAD+ → Acetoacetyl-CoA + FADH2 + H+ + NADH  (cytosol)

24. Fructose-1-phosphate kinase, EC 2.7.1.56
   ATP + D-Fructose 1-phosphate → ADP + D-Fructose 1,6-bisphosphate + H+  (cytosol)
   Genes: WP_050697529.1

25. Glycerol-3-phosphatase, EC 3.1.3.21
   Glycerol 3-phosphate + H2O → Glycerol + Phosphate  (cytosol)
   Genes: WP_050697020.1 or WP_050697186.1

26. A-galactosidase (melibiose), EC 3.2.1.22
   H2O + Melibiose → D-Galactose + D-Glucose  (cytosol)
   Genes: WP_050696542.1 or WP_050699312.1

27. Galactokinase, EC 2.7.1.6
   ATP + D-Galactose ⇌ ADP + Alpha-D-Galactose 1-phosphate + H+  (cytosol)
   Genes: WP_050696749.1

28. UDPglucose--hexose-1-phosphate uridylyltransferase, EC 2.7.7.12
   Alpha-D-Galactose 1-phosphate + UDPglucose ⇌ D-Glucose 1-phosphate + UDPgalactose  (cytosol)

29. Maltodextrin phosphorylase (maltopentaose), EC 2.4.1.1
   Maltopentaose + Phosphate ⇌ D-Glucose 1-phosphate + Maltotetraose  (cytosol)
   Genes: WP_050696543.1

30. Maltodextrin phosphorylase (maltohexaose), EC 2.4.1.1
   Maltohexaose + Phosphate ⇌ D-Glucose 1-phosphate + Maltopentaose  (cytosol)
   Genes: WP_050696543.1

31. Maltodextrin phosphorylase (maltoheptaose), EC 2.4.1.1
   Maltoheptaose + Phosphate ⇌ D-Glucose 1-phosphate + Maltohexaose  (cytosol)
   Genes: WP_050696543.1

32. Phosphoglucomutase, EC 5.4.2.5
   D-Glucose 1-phosphate ⇌ D-Glucose 6-phosphate  (cytosol)
   Genes: WP_050697273.1 or WP_050699047.1

33. Amylomaltase (maltohexaose), EC 2.4.1.25
   Maltose + Maltohexaose → D-Glucose + Maltoheptaose  (cytosol)
   Genes: WP_050698339.1

34. Maltodextrin glucosidase (maltoheptaose), EC 3.2.1.20
   H2O + Maltoheptaose → D-Glucose + Maltohexaose  (cytosol)
   Genes: WP_050696542.1 or WP_050699312.1

35. Maltodextrin glucosidase (maltohexaose), EC 3.2.1.20
   H2O + Maltohexaose → D-Glucose + Maltopentaose  (cytosol)
   Genes: WP_050696542.1 or WP_050699312.1

36. Amylomaltase (maltopentaose), EC 2.4.1.25
   Maltose + Maltopentaose → D-Glucose + Maltohexaose  (cytosol)
   Genes: WP_050698339.1

37. Maltodextrin glucosidase (maltopentaose), EC 3.2.1.74
   H2O + Maltopentaose → D-Glucose + Maltotetraose  (cytosol)
   Genes: WP_050696542.1 or WP_050699312.1

38. Amylomaltase (maltotetraose), EC 2.4.1.25
   Maltose + Maltotetraose → D-Glucose + Maltopentaose  (cytosol)
   Genes: WP_050698339.1

39. Maltodextrin glucosidase (maltotetraose)
   H2O + Maltotetraose → D-Glucose + Maltotriose  (cytosol)
   Genes: WP_050696542.1 or WP_050699312.1

40. Amylomaltase (maltotriose), EC 2.4.1.25
   Maltose + Maltotriose → D-Glucose + Maltotetraose  (cytosol)
   Genes: WP_050698339.1

41. Maltodextrin glucosidase (maltotriose), EC 3.2.1.20
   H2O + Maltotriose → D-Glucose + Maltose  (cytosol)
   Genes: WP_050696542.1 or WP_050699312.1

42. UDPglucose 4-epimerase, EC 5.1.3.2
   UDPglucose ⇌ UDPgalactose  (cytosol)
   Genes: WP_050696751.1 or WP_082236434.1

43. Galactitol-1-phosphate dehydrogenase, EC 1.1.1.251, 1.1.1.
   Galactitol 1-phosphate + NAD+ ⇌ H+ + NADH + D-Tagatose 6-phosphate  (cytosol)
   Genes: WP_050698183.1

44. Phosphofructokinase, EC 2.7.1.56
   ATP + D-Tagatose 6-phosphate → ADP + H+ + D-Tagatose 1,6-biphosphate  (cytosol)
   Genes: WP_050697798.1 or WP_050697849.1 or WP_050698182.1

45. 3-hydroxyadipyl-CoA dehydrogenase (NAD+), EC 1.1.1.35
   (3S)-3-Hydroxyadipyl-CoA + NAD+ ⇌ H+ + NADH + 3-Oxoadipyl-CoA  (cytosol)

46. Ketoinositol reductase
   Myo-Inositol + NADP+ ⇌ H+ + NADPH + 2-Inosose  (cytosol)

47. B-galactosidase, EC 3.2.1.23
   H2O + Lactose → D-Galactose + D-Glucose  (cytosol)
   Genes: WP_050696887.1 or WP_050699314.1 or WP_082236335.1 or WP_082236469.1

48. B-galactosidase, EC 3.2.1.23
   H2O + Lactose → D-Galactose + D-Glucose  (periplasm)
   Genes: WP_082236335.1

49. Methylisocitrate lyase, EC 4.1.3.30
   Methylisocitrate ⇌ Pyruvate + Succinate  (cytosol)

50. Phenylacetate-CoA ligase, EC 6.2.1.30
   ATP + CoA + Phenylacetic acid → AMP + Phenylacetyl-CoA + Diphosphate  (cytosol)
   Genes: WP_050697267.1

51. Phosphoglycolate phosphatase, EC 3.1.3.18
   2-Phosphoglycolate + H2O → Glycolate + Phosphate  (cytosol)
   Genes: WP_050696642.1 or WP_050699109.1 or WP_082236449.1

52. Phosphomannomutase, EC 5.4.2.8
   D-Mannose 1-phosphate ⇌ D-Mannose 6-phosphate  (cytosol)
   Genes: WP_050699375.1

53. Mannose 6-phosphate phosphatase
   H2O + D-Mannose 6-phosphate → D-Mannose + Phosphate  (cytosol)
   Genes: WP_050697020.1 or WP_050697186.1

54. Phosphopentomutase, EC 5.4.2, 5.4.2.2, 5.4.2.7
   Alpha-D-Ribose 1-phosphate ⇌ Alpha-D-Ribose 5-phosphate  (cytosol)
   Genes: WP_050697646.1

55. Ribose 5-phosphate phosphatase
   H2O + Alpha-D-Ribose 5-phosphate → Phosphate + D-Ribose  (cytosol)
   Genes: WP_050697020.1 or WP_050697186.1

56. Ribokinase, EC 2.7.1.15
   ATP + D-Ribose → ADP + H+ + Alpha-D-Ribose 5-phosphate  (cytosol)
   Genes: WP_050697928.1

57. Acetate-CoA ligase (ADP-forming), EC 6.2.1.13
   ATP + CoA + Propionate (n-C3:0) → ADP + Phosphate + Propanoyl-CoA  (cytosol)

58. 2-methylcitrate synthase, EC 2.3.3.5
   H2O + Oxaloacetate + Propanoyl-CoA → 2-Methylcitrate + CoA + H+  (cytosol)
   Genes: WP_050697292.1

59. Phosphate acetyltransferase, EC 2.3.1.8
   Phosphate + Propanoyl-CoA → CoA + Propanoyl phosphate  (cytosol)

60. Propionate kinase, EC 2.7.2.15
   ADP + Propanoyl phosphate ⇌ ATP + Propionate (n-C3:0)  (cytosol)
   Genes: WP_050698412.1

Genes: WP_050698893.1, WP_050699064.1, WP_050698484.1, WP_050697456.1, WP_050698339.1, WP_050697843.1, WP_050698454.1, WP_050696825.1, WP_050698465.1, WP_082236482.1, WP_082236510.1, WP_050697928.1, WP_050697652.1, WP_050697020.1, WP_050697186.1, WP_050697529.1, WP_050699457.1, WP_050698200.1, WP_050696749.1, WP_050696542.1, WP_050699312.1, WP_050698183.1, WP_050696887.1, WP_050699314.1, WP_082236335.1, WP_082236469.1, WP_050697569.1, WP_050697292.1, WP_050696543.1, WP_050697267.1, WP_050697798.1, WP_050697849.1, WP_050698182.1, WP_050696642.1, WP_050699109.1, WP_082236449.1, WP_050697273.1, WP_050699047.1, WP_050699375.1, WP_050698412.1, WP_050697646.1, WP_050698483.1, WP_050696751.1, WP_082236434.1

Subsystem: Alternate Carbon Metabolism